Organism: Flagellimonas CMM7, genome GCF_021390195.1 (Bacteroidota); 36 of 67 orthologous groups of one pathway present.

- DusA, tRNA-dihydrouridine synthase (COG0042; EC 1.3.1.91): LV704_RS08970 (WP_163420708.1, 330 aa)
  (1) 5,6-dihydrouridine(20) in tRNA + NADP(+) = uridine(20) in tRNA + NADPH + H(+). (2) 5,6-dihydrouridine(20) in tRNA + NAD(+) = uridine(20) in tRNA + NADH + H(+)
- MiaA, tRNA A37 N6-isopentenylltransferase MiaA (COG0324; EC 2.5.1.75): LV704_RS16590 (WP_163422913.1, 307 aa)
  adenosine(37) in tRNA + dimethylallyl diphosphate = N(6)-dimethylallyladenosine(37) in tRNA + diphosphate
- MiaB, tRNA A37 methylthiotransferase MiaB (COG0621; EC 2.8.4.3): LV704_RS02740 (WP_163423940.1, 434 aa), LV704_RS11505 (WP_233782028.1, 487 aa), LV704_RS15935 (WP_163422763.1, 442 aa)
  N(6)-dimethylallyladenosine(37) in tRNA + (sulfur carrier)-SH + AH2 + 2 S-adenosyl-L-methionine = 2-methylsulfanyl-N(6)-dimethylallyladenosine(37) in tRNA + (sulfur carrier)-H + 5'-deoxyadenosine + L-methionine + A + S-adenosyl-L-homocysteine + 2 H(+)
- MiaE, tRNA isopentenyl-2-thiomethyl-A37 hydroxylase MiaE (COG4445): LV704_RS01300 (WP_163423410.1, 193 aa)
- TsaB, tRNA A37 threonylcarbamoyladenosine modification protein TsaB (COG1214): LV704_RS04835 (WP_163421473.1, 225 aa)
- TsaC, tRNA A37 threonylcarbamoyladenosine synthetase subunit TsaC/SUA5/YrdC (COG0009; EC 2.7.7.87): LV704_RS14650 (WP_163423023.1, 186 aa), LV704_RS17295 (WP_163422510.1, 206 aa)
  L-threonine + hydrogencarbonate + ATP = L-threonylcarbamoyladenylate + diphosphate + H2O
- TsaD, tRNA A37 threonylcarbamoyltransferase TsaD (COG0533; EC 2.3.1.234): LV704_RS00130 (WP_163421907.1, 342 aa)
  L-threonylcarbamoyladenylate + adenosine(37) in tRNA = N(6)-L-threonylcarbamoyladenosine(37) in tRNA + AMP + H(+)
- TsaE, tRNA A37 threonylcarbamoyladenosine biosynthesis protein TsaE (COG0802): LV704_RS18710 (WP_163422161.1, 138 aa)
- TrmB, tRNA G46 N7-methylase TrmB (COG0220; EC 2.1.1.33): LV704_RS10820 (WP_163420218.1, 223 aa)
  guanosine(46) in tRNA + S-adenosyl-L-methionine = N(7)-methylguanosine(46) in tRNA + S-adenosyl-L-homocysteine
- TrmD, tRNA G37 N-methylase TrmD (COG0336; EC 2.1.1.228): LV704_RS16385 (WP_163422681.1, 224 aa)
  guanosine(37) in tRNA + S-adenosyl-L-methionine = N(1)-methylguanosine(37) in tRNA + S-adenosyl-L-homocysteine + H(+)
- MnmA, tRNA U34 2-thiouridine synthase MnmA/TrmU, contains the PP-loop ATPase domain (COG0482; EC 2.8.1.13): LV704_RS01565 (WP_163423360.1, 396 aa)
  S-sulfanyl-L-cysteinyl-[protein] + uridine(34) in tRNA + AH2 + ATP = 2-thiouridine(34) in tRNA + L-cysteinyl-[protein] + A + AMP + diphosphate + H(+)
- MnmC, tRNA U34 5-methylaminomethyl-2-thiouridine-forming methyltransferase MnmC (COG4121; EC 2.1.1.61): LV704_RS14350 (WP_163422970.1, 220 aa)
  5-aminomethyl-2-thiouridine(34) in tRNA + S-adenosyl-L-methionine = 5-methylaminomethyl-2-thiouridine(34) in tRNA + S-adenosyl-L-homocysteine + H(+)
- MnmE, tRNA U34 5-carboxymethylaminomethyl modifying GTPase MnmE/TrmE (COG0486): LV704_RS19585 (WP_163421999.1, 456 aa)
- MnmG, tRNA U34 5-carboxymethylaminomethyl modifying enzyme MnmG/GidA (COG0445): LV704_RS08745 (WP_163420748.1, 622 aa)
- PcnB, tRNA nucleotidyltransferase/poly(A) polymerase (COG0617; EC 2.7.7.72): LV704_RS14645 (WP_163423022.1, 474 aa)
  a tRNA precursor + 2 CTP + ATP = a tRNA with a 3' CCA end + 3 diphosphate
- QueA, S-adenosylmethionine:tRNA-ribosyltransferase-isomerase (queuine synthetase) (COG0809; EC 2.4.99.17): LV704_RS04220 (WP_163421586.1, 349 aa)
  7-aminomethyl-7-carbaguanosine(34) in tRNA + S-adenosyl-L-methionine = epoxyqueuosine(34) in tRNA + adenine + L-methionine + 2 H(+)
- QueD, 6-pyruvoyl-tetrahydropterin synthase (COG0720; EC 4.1.2.50): LV704_RS02960 (WP_163423898.1, 135 aa), LV704_RS09430 (WP_163420623.1, 149 aa), LV704_RS12230 (WP_163423641.1, 136 aa)
  7,8-dihydroneopterin 3'-triphosphate + H2O = 6-carboxy-5,6,7,8-tetrahydropterin + triphosphate + acetaldehyde + 2 H(+)
- QueE, 7-carboxy-7-deazaguanine synthase NrdG/QueE (COG0602; EC:4.3.99.3): LV704_RS12920 (WP_163423524.1, 210 aa)
  6-carboxy-5,6,7,8-tetrahydropterin + H(+) = 7-carboxy-7-carbaguanine + NH4(+)
- QueG, Epoxyqueuosine reductase QueG (queuosine biosynthesis) (COG1600; EC 1.17.99.6): LV704_RS04960 (WP_163421448.1, 315 aa)
  epoxyqueuosine(34) in tRNA + AH2 = queuosine(34) in tRNA + A + H2O
- SpoU, tRNA G18 (ribose-2'-O)-methylase SpoU (COG0566; EC 2.1.1.34): LV704_RS03745 (WP_163421674.1, 239 aa), LV704_RS04700 (WP_163421877.1, 176 aa), LV704_RS12550 (WP_163423585.1, 243 aa), LV704_RS15000 (WP_163423088.1, 267 aa), LV704_RS16215 (WP_163422711.1, 217 aa)
  guanosine(18) in tRNA + S-adenosyl-L-methionine = 2'-O-methylguanosine(18) in tRNA + S-adenosyl-L-homocysteine + H(+)
- TadA, tRNA(Arg) A34 adenosine deaminase TadA (COG0590; EC 3.5.4.33): LV704_RS07525 (WP_163420977.1, 149 aa)
  adenosine(34) in tRNA + H2O + H(+) = inosine(34) in tRNA + NH4(+)
- RluF, tRNA(Tyr)-35 pseudouridylate synthase RluF (COG1187): LV704_RS11090 (WP_163420121.1, 279 aa), LV704_RS16850 (WP_163422596.1, 240 aa)
- Tgt, Queuine/archaeosine tRNA-ribosyltransferase (COG0343; EC 2.4.2.29): LV704_RS01870 (WP_163423997.1, 376 aa)
  7-aminomethyl-7-carbaguanine + guanosine(34) in tRNA = 7-aminomethyl-7-carbaguanosine(34) in tRNA + guanine
- TilS, tRNA(Ile)-lysidine synthase TilS/MesJ or tRNA-C32 2-thiocytidine synthase TtcA (COG0037; EC 6.3.4.19;EC 2.8.1.-): LV704_RS17055 (WP_163422556.1, 435 aa)
  cytidine(34) in tRNA(Ile2) + L-lysine + ATP = lysidine(34) in tRNA(Ile2) + AMP + diphosphate + H(+)
- Trm4, tRNA-C34 or C48 C5-methylase Trm4/Trm9 (COG0144; EC:2.1.1.229;EC 2.1.1.-): LV704_RS15860 (WP_163422778.1, 403 aa)
  5-(carboxymethyl)uridine(34) in tRNA + S-adenosyl-L-methionine = 5-(2-methoxy-2-oxoethyl)uridine(34) in tRNA + S-adenosyl-L-homocysteine
- TrmA, tRNA/tmRNA/rRNA uracil-C5-methylase, TrmA/RlmC/RlmD family (COG2265; EC 2.1.1.35;EC 2.1.1.189;EC 2.1.1.190): LV704_RS01710 (WP_163423331.1, 470 aa)
  uridine(54) in tRNA + S-adenosyl-L-methionine = 5-methyluridine(54) in tRNA + S-adenosyl-L-homocysteine + H(+); uridine(747) in 23S rRNA + S-adenosyl-L-methionine = 5-methyluridine(747) in 23S rRNA + S-adenosyl-L-homocysteine + H(+); uridine(1939) in 23S rRNA + S-adenosyl-L-methionine = 5-methyluridine(1939) in 23S rRNA + S-adenosyl-L-homocysteine + H(+)
- Dcm, tRNA-C38 C5-methylase DNMT2/TRDMT1 (COG0270; EC 2.1.1.204): LV704_RS00635 (WP_163423850.1, 378 aa), LV704_RS08865 (WP_163420728.1, 415 aa), LV704_RS13145 (WP_163423298.1, 534 aa)
  cytidine(38) in tRNA + S-adenosyl-L-methionine = 5-methylcytidine(38) in tRNA + S-adenosyl-L-homocysteine + H(+)
- CmoB, tRNA-U34 carboxymethyltransferase CmoB (COG0500; EC 2.5.1.-): LV704_RS04440 (WP_163421546.1, 223 aa)
- CmoM, tRNA-U34 5-carboxymethoxyuridine methylase CmoM (COG2227; EC:2.1.1.-): LV704_RS08730 (WP_163420751.1, 276 aa), LV704_RS12930 (WP_163423522.1, 236 aa), LV704_RS15185 (WP_163423123.1, 221 aa), LV704_RS17655 (WP_163422394.1, 237 aa)
- TapT, tRNA-U47 aminocarboxypropyltransferase TapT (COG1187; EC:2.5.1.25): LV704_RS11090 (WP_163420121.1, 279 aa), LV704_RS16850 (WP_163422596.1, 240 aa)
  a uridine in tRNA + S-adenosyl-L-methionine = a 3-[(3S)-3-amino-3-carboxypropyl]uridine in tRNA + S-methyl-5'-thioadenosine + H(+)
- TrmL, tRNA(Leu) C34 or U34 (ribose-2'-O)-methylase TrmL, contains SPOUT domain (COG0219; EC 2.1.1.207): LV704_RS03805 (WP_163421666.1, 150 aa)
  (1) cytidine(34) in tRNA + S-adenosyl-L-methionine = 2'-O-methylcytidine(34) in tRNA + S-adenosyl-L-homocysteine + H(+). (2) 5-carboxymethylaminomethyluridine(34) in tRNA(Leu) + S-adenosyl-L-methionine = 5-carboxymethylaminomethyl-2'-O-methyluridine(34) in tRNA(Leu) + S-adenosyl-L-homocysteine + H(+)
- TrmN6, tRNA1(Val) A37 N6-methylase TrmN6 (COG4123; EC 2.1.1.223): LV704_RS05925 (WP_163421267.1, 237 aa)
  adenosine(37) in tRNA1(Val) + S-adenosyl-L-methionine = N(6)-methyladenosine(37) in tRNA1(Val) + S-adenosyl-L-homocysteine + H(+)
- TrmR, tRNA 5-hydroxyU34 O-methylase TrmR/YrrM (COG4122; EC 2.1.1.-): LV704_RS03525 (WP_163421715.1, 213 aa), LV704_RS17180 (WP_163422532.1, 193 aa)
- Trm14, tRNA-G6 N2-methylase Trm14 (COG0116; EC 2.1.1.256): LV704_RS01735 (WP_163423326.1, 388 aa)
  guanosine(6) in tRNA + S-adenosyl-L-methionine = N(2)-methylguanosine(6) in tRNA + S-adenosyl-L-homocysteine + H(+)
- TruA, tRNA-U38,U39,U40 pseudouridine synthase TruA (COG0101; EC 5.4.99.12): LV704_RS13510 (WP_163423232.1, 248 aa)
  uridine(38/39/40) in tRNA = pseudouridine(38/39/40) in tRNA
- TruB, tRNA-U55 pseudouridine synthase TruB (COG0130; EC 5.4.99.25): LV704_RS10675 (WP_163420274.1, 228 aa)
  uridine(55) in tRNA = pseudouridine(55) in tRNA
Not found in this genome: TcdA (COG1179), Bud32 (COG3642), Pcc1 (COG2892), Trm11 (COG1041), QueC (COG0603), QueFC (COG0780), CCA1 (COG1746), Cgi121 (COG1617), Gcd14 (COG2519), Pus10 (COG1258), SEN2 (COG1676), SelU (COG2603), Tan1 (COG1818), Thg1 (COG4021), TiaS (COG1571), TmcA (COG1444), TmcAL (COG1323), Trl1 (COG5324), Trm5 (COG2520), Trm7 (COG0293), TrmFO (COG1206), TrmJ (COG0565), TrmK (COG2384), TrmO (COG1720), TrmY (COG1901), Trm1 (COG1867), Trm10 (COG2419), TruD (COG0585), Tyw1 (COG0731), Tyw3 (COG1590),  (COG2117)

Pathway or system: tRNA modification.
